One subsystem of EMBL GEMs Erythrobacter citreus LAMA 915, a genome-scale metabolic model of Erythrobacter citreus LAMA 915: 24 reactions and 2 genes.
The model file names no subsystems; reactions are grouped by the subsystem or pathway that their identifiers have in BiGG, VMH, KEGG or MetaCyc, so a group may be only a fragment of its pathway.

1. 3 Hydroxyacyl ACPCoA Transacylase
   (R)-3-Hydroxydecanoyl-[acyl-carrier protein] + CoA <-> Acyl carrier protein + (R)-Hydroxydecanoyl-CoA  (cytosol)

2. 3 Hydroxyacyl ACPCoA Transacylase
   (R)-3-Hydroxydodecanoyl-[acyl-carrier protein] + CoA <-> Acyl carrier protein + (R)-3-Hydroxydodecanoyl-CoA  (cytosol)

3. 3 Hydroxyacyl ACPCoA Transacylase
   (R)-3-Hydroxytetradecanoyl-[acyl-carrier protein] + CoA <-> Acyl carrier protein + (R)-3-hydroxytetradecanoyl-coa  (cytosol)

4. 3 Hydroxyacyl ACPCoA Transacylase
   (R)-3-Hydroxyhexanoyl-[acyl-carrier protein] + CoA <-> Acyl carrier protein + (R)-Hydroxyhexanoyl-CoA  (cytosol)

5. 3 Hydroxyacyl ACPCoA Transacylase
   (R)-3-Hydroxyoctanoyl-[acyl-carrier protein] + CoA <-> Acyl carrier protein + (R)-Hydroxyoctanoyl-CoA  (cytosol)

6. PHAPC80
   (R)-Hydroxyoctanoyl-CoA + Medium-chain length Polyhydroxyalkanoate growing. -> CoA + C8:0-Medium-chain length Polyhydroxyalkanoate.  (cytosol)
   Genes: WP_050599774.1

7. DPHAPC80
   CoA + C8:0-Medium-chain length Polyhydroxyalkanoate. -> (R)-Hydroxyoctanoyl-CoA + Medium-chain length Polyhydroxyalkanoate growing.  (cytosol)

8. 3R  3 Hydroxyacyl CoANADP oxidoreductase, EC 1.1.1.36
   3-Oxooctanoyl-CoA + H+ + NADPH <-> NADP+ + (R)-Hydroxyoctanoyl-CoA  (cytosol)
   Genes: fabG

9. PHAPC100
   (R)-Hydroxydecanoyl-CoA + Medium-chain length Polyhydroxyalkanoate growing. -> CoA + C10:0-Medium-chain length Polyhydroxyalkanoate.  (cytosol)
   Genes: WP_050599774.1

10. DPHAPC100
   CoA + C10:0-Medium-chain length Polyhydroxyalkanoate. -> (R)-Hydroxydecanoyl-CoA + Medium-chain length Polyhydroxyalkanoate growing.  (cytosol)

11. 3R  3 Hydroxyacyl CoANADP oxidoreductase, EC 1.1.1.36
   3-Oxodecanoyl-CoA + H+ + NADPH <-> NADP+ + (R)-Hydroxydecanoyl-CoA  (cytosol)
   Genes: fabG

12. PHAPC120
   (R)-3-Hydroxydodecanoyl-CoA + Medium-chain length Polyhydroxyalkanoate growing. -> CoA + C12:0-Medium-chain length Polyhydroxyalkanoate.  (cytosol)
   Genes: WP_050599774.1

13. DPHAPC120
   CoA + C12:0-Medium-chain length Polyhydroxyalkanoate. -> (R)-3-Hydroxydodecanoyl-CoA + Medium-chain length Polyhydroxyalkanoate growing.  (cytosol)

14. R  Hydroxyacyl CoANADP oxidoreductase
   3-Oxododecanoyl-CoA + H+ + NADPH <-> NADP+ + (R)-3-Hydroxydodecanoyl-CoA  (cytosol)
   Genes: fabG

15. PHAPC121
   (R)-Hydroxydodecanoyl-5-en-CoA + Medium-chain length Polyhydroxyalkanoate growing. -> CoA + C12:1-Medium-chain length Polyhydroxyalkanoate.  (cytosol)
   Genes: WP_050599774.1

16. DPHAPC121
   CoA + C12:1-Medium-chain length Polyhydroxyalkanoate. -> (R)-Hydroxydodecanoyl-5-en-CoA + Medium-chain length Polyhydroxyalkanoate growing.  (cytosol)

17. PHAPC140
   (R)-3-hydroxytetradecanoyl-coa + Medium-chain length Polyhydroxyalkanoate growing. -> CoA + C14:0-Medium-chain length Polyhydroxyalkanoate.  (cytosol)
   Genes: WP_050599774.1

18. DPHAPC140
   CoA + C14:0-Medium-chain length Polyhydroxyalkanoate. -> (R)-3-hydroxytetradecanoyl-coa + Medium-chain length Polyhydroxyalkanoate growing.  (cytosol)

19. 3R  3 Hydroxyacyl CoANADP oxidoreductase, EC 1.1.1.36
   3-Oxotetradecanoyl-CoA + H+ + NADPH <-> NADP+ + (R)-3-hydroxytetradecanoyl-coa  (cytosol)
   Genes: fabG

20. PHAPC141
   (R)-3-hydroxy-cis-myristol-7-eoyl-CoA + Medium-chain length Polyhydroxyalkanoate growing. -> CoA + C14:1-Medium-chain length Polyhydroxyalkanoate.  (cytosol)
   Genes: WP_050599774.1

21. DPHAPC141
   CoA + C14:1-Medium-chain length Polyhydroxyalkanoate. -> (R)-3-hydroxy-cis-myristol-7-eoyl-CoA + Medium-chain length Polyhydroxyalkanoate growing.  (cytosol)

22. PHAPC60
   (R)-Hydroxyhexanoyl-CoA + Medium-chain length Polyhydroxyalkanoate growing. -> CoA + C6:0-Medium-chain length Polyhydroxyalkanoate  (cytosol)
   Genes: WP_050599774.1

23. DPHAPC60
   CoA + C6:0-Medium-chain length Polyhydroxyalkanoate -> (R)-Hydroxyhexanoyl-CoA + Medium-chain length Polyhydroxyalkanoate growing.  (cytosol)

24. 3R  3 Hydroxyacyl CoANADP oxidoreductase, EC 1.1.1.36
   3-Oxohexanoyl-CoA + H+ + NADPH <-> NADP+ + (R)-Hydroxyhexanoyl-CoA  (cytosol)
   Genes: fabG

Subsystem: PHAs Metabolism